Molybdopterin biosynthesis in Neotabrizicola shimadae N10

Genome GCF_019623905.1 (Alphaproteobacteria); 12 of 12 orthologous groups present.

- ModA, ABC-type molybdate transport system, periplasmic component (COG0725): JO391_RS17610 (WP_220661736.1, 252 aa)
- ModB, ABC-type molybdate transport system, permease component (COG4149): JO391_RS17615 (WP_220661737.1, 232 aa)
- ModC, ABC-type molybdate transport system, ATPase component (COG4148): JO391_RS17620 (WP_220661738.1, 363 aa), JO391_RS20620 (WP_259444931.1, 59 aa)
- MoaA, GTP 3',8-cyclase MoaA (COG2896; EC 4.1.99.22): JO391_RS05725 (WP_220663258.1, 335 aa)
  GTP + AH2 + S-adenosyl-L-methionine = (8S)-3',8-cyclo-7,8-dihydroguanosine 5'-triphosphate + 5'-deoxyadenosine + L-methionine + A + H(+)
- MoaC, Molybdenum cofactor biosynthesis enzyme MoaC (COG0315; EC 4.6.1.17): JO391_RS08020 (WP_220663956.1, 158 aa)
  (8S)-3',8-cyclo-7,8-dihydroguanosine 5'-triphosphate = cyclic pyranopterin phosphate + diphosphate
- MoaE, Molybdopterin synthase catalytic subunit MoaE (COG0314; EC 2.8.1.12): JO391_RS11175 (WP_220660572.1, 145 aa)
  2 [molybdopterin-synthase sulfur-carrier protein]-C-terminal-Gly-aminoethanethioate + cyclic pyranopterin phosphate + H2O = molybdopterin + 2 [molybdopterin-synthase sulfur-carrier protein]-C-terminal Gly-Gly + 2 H(+)
- MoaD, Molybdopterin synthase sulfur carrier subunit MoaD (COG1977; EC 2.8.1.12): JO391_RS11135 (WP_220660564.1, 81 aa), JO391_RS11180 (WP_220660573.1, 82 aa)
  2 [molybdopterin-synthase sulfur-carrier protein]-C-terminal-Gly-aminoethanethioate + cyclic pyranopterin phosphate + H2O = molybdopterin + 2 [molybdopterin-synthase sulfur-carrier protein]-C-terminal Gly-Gly + 2 H(+)
- MobA, Molybdopterin-guanine dinucleotide biosynthesis protein A (COG0746; EC 2.7.7.77): JO391_RS14700 (WP_259444906.1, 199 aa)
  Mo-molybdopterin + GTP + H(+) = Mo-molybdopterin guanine dinucleotide + diphosphate
- MobB, Molybdopterin-guanine dinucleotide biosynthesis adapter protein (COG1763): JO391_RS14705 (WP_220661201.1, 171 aa)
- ThiF, Molybdopterin biosynthesis adenylyltransferase (COG0476; EC 2.7.7.80): JO391_RS03295 (WP_220662778.1, 352 aa), JO391_RS20950 (WP_259444943.1, 473 aa)
  [molybdopterin-synthase sulfur-carrier protein]-C-terminal Gly-Gly + ATP + H(+) = [molybdopterin-synthase sulfur-carrier protein]-C-terminal Gly-Gly-AMP + diphosphate
- MoeA, Molybdopterin Mo-transferase (COG0303; EC 2.10.1.1): JO391_RS07670 (WP_220663858.1, 333 aa), JO391_RS08025 (WP_220663958.1, 392 aa)
  adenylyl-molybdopterin + molybdate = Mo-molybdopterin + AMP + H(+)
- MoaB, Molybdopterin adenylyltransferase MoaB/MogA (COG0521; EC 2.7.7.75): JO391_RS10375 (WP_259444667.1, 179 aa)
  molybdopterin + ATP + H(+) = adenylyl-molybdopterin + diphosphate
